Organism: Vaccinium macrocarpon
Source: MapMan bin assignment (PLAZA 5.0)

Subgroup 1 (5):
vmacro03214, vmacro07061, vmacro08770, vmacro08771, vmacro08772

Substrate adaptor of regulatory SCF ubiquitin ligase (5):
vmacro16943, vmacro22124, vmacro18932, vmacro16944, vmacro18931

Substrate adaptor of regulatory SCF ubiquitin ligase (3):
vmacro04219, vmacro20538, vmacro20601

MapMan bin: Secondary metabolism > phenolics > p-coumaroyl-CoA biosynthesis > phenylalanine ammonia lyase activity
Identifier: 9.2.1.1
Parent bin: Secondary metabolism > phenolics > p-coumaroyl-CoA biosynthesis
Child terms with annotated genes: Secondary metabolism > phenolics > p-coumaroyl-CoA biosynthesis > phenylalanine ammonia lyase activity > phenylalanine ammonia lyase (PAL) (5); Secondary metabolism > phenolics > p-coumaroyl-CoA biosynthesis > phenylalanine ammonia lyase activity > substrate adaptor of regulatory SCF ubiquitin ligase (KFB-PAL) (5); Secondary metabolism > phenolics > p-coumaroyl-CoA biosynthesis > phenylalanine ammonia lyase activity > substrate adaptor of regulatory SCF ubiquitin ligase (SAGL1) (3)
